# Alanine, aspartate and glutamate metabolism - Micromonospora cynarisoli HUAS LYJ1
KEGG pathway mcyn00250
Organism: Micromonospora cynarisoli HUAS LYJ1
Projected from a reference pathway through KEGG orthologs, so not all of it need apply to this organism.
Only part of this genome's gene assignments is listed here.
Class: Metabolism > Amino acid metabolism

[Reactions]
L-Aspartate => N-(L-Arginino)succinate. ATP + L-Citrulline + L-Aspartate <=> AMP + Diphosphate + N-(L-Arginino)succinate (R01954, EC 6.3.4.5). Catalysed by argininosuccinate synthase: argG (Q2K16_10005).
